Organism: Actinacidiphila yanglinensis. Proteins placed by automatic annotation (unreviewed entries).

Sub-pathway: glycine from L-threonine
Step 1 of 2: L-threonine 3-dehydrogenase (EC 1.1.1.103). Genes: tdh (SAMN05216223_108136, A0A1H6C7N4)
  L-threonine + NAD(+) = (2S)-2-amino-3-oxobutanoate + NADH + H(+) [RHEA:13161]
Step 2 of 2: glycine C-acetyltransferase (EC 2.3.1.29). Genes: kbl (SAMN05216223_108135, A0A1H6C7M0)
  glycine + acetyl-CoA = (2S)-2-amino-3-oxobutanoate + CoA [RHEA:20736]

Pathway: L-threonine degradation via oxydo-reductase pathway (amino-acid degradation) in Actinacidiphila yanglinensis.
